Proline biosynthesis in Geobacter metallireducens GS-15

Genome GCF_000012925.1 (Thermodesulfobacteriota); 3 of 4 orthologous groups present.

- ProB, Glutamate 5-kinase (COG0263; EC 2.7.2.11): GMET_RS16025 (WP_004512636.1, 373 aa)
- ProA, Gamma-glutamyl phosphate reductase (COG0014; EC 1.2.1.41): GMET_RS16030 (WP_004512637.1, 418 aa)
- ProC, Pyrroline-5-carboxylate reductase (COG0345; EC 1.5.1.2): GMET_RS04500 (WP_004513045.1, 270 aa)
Not found in this genome: OCDMu (COG2423)
